Organism: Longimycelium tulufanense. Proteins placed by automatic annotation (unreviewed entries).

Sub-pathway: L-kynurenine from L-tryptophan
Step 1 of 2: tryptophan 2,3-dioxygenase (EC 1.13.11.11). Genes: kynA (GCM10012275_17140, A0A8J3C744)
  L-tryptophan + O2 = N-formyl-L-kynurenine [RHEA:24536]

Pathway: L-tryptophan degradation via kynurenine pathway (amino-acid degradation) in Longimycelium tulufanense.
